Glycerol degradation via glycerol kinase pathway in Spiroplasma turonicum

Class: Polyol metabolism. Proteins placed by automatic annotation (unreviewed entries).

Sub-pathway: sn-glycerol 3-phosphate from glycerol
Step 1 of 1: glycerol kinase (EC 2.7.1.30). Genes: glpK (STURON_00544, A0A0K1P693)
  glycerol + ATP = sn-glycerol 3-phosphate + ADP + H(+) [RHEA:21644]
